# Nitrogen metabolism - Cebidichthys violaceus (monkeyface prickleback)
KEGG pathway cve00910
Organism: Cebidichthys violaceus (monkeyface prickleback) (Eukaryotes > Animals > Fishes > other Teleostei)
Projected from a reference pathway through KEGG orthologs, so not all of it need apply to this organism.
Class: Metabolism > Energy metabolism

[Reactions]
- Ammonia => Carbamoyl phosphate. 2 ATP + Ammonia + CO2 + H2O <=> 2 ADP + Orthophosphate + Carbamoyl phosphate (R00149, EC 6.3.4.16). Catalysed by carbamoyl-phosphate synthase (ammonia): cps1 (137866664).
- Ammonia => L-Glutamine. ATP + L-Glutamate + Ammonia <=> ADP + Orthophosphate + L-Glutamine (R00253, EC 6.3.1.2). Catalysed by glutamine synthetase: glulb (137870543), 137886800, glula (137892609).
- L-Glutamate <=> Ammonia. L-Glutamate + NAD+ + H2O <=> 2-Oxoglutarate + Ammonia + NADH + H+ (R00243, EC 1.4.1.3). Catalysed by glutamate dehydrogenase (NAD(P)+): 137890292.
- L-Glutamate <=> Ammonia. L-Glutamate + NADP+ + H2O <=> 2-Oxoglutarate + Ammonia + NADPH + H+ (R00248, EC 1.4.1.3). Catalysed by glutamate dehydrogenase (NAD(P)+): 137890292.
- CO2 => HCO3-. HCO3- + H+ <=> CO2 + H2O (R10092, EC 4.2.1.1). Catalysed by carbonic anhydrase: ca8 (137866072), car15 (137868649), ca12 (137880934), ca7 (137887326), ca5a (137888522), ca6 (137889308), ca14 (137891482); carbonic anhydrase 2: cahz (137865883), 137871986; carbonic anhydrase 4: ca4c (137876503), ca4b (137885633), ca4a (137886874).
